Pentose and glucuronate interconversion in Vibrio thalassae

Class: Carbohydrate metabolism. Proteins placed by automatic annotation (unreviewed entries).

Member: mannonate dehydratase (EC 4.2.1.8). Genes: uxuA (VTH8203_01748, A0A240EJK2)
  D-mannonate = 2-dehydro-3-deoxy-D-gluconate + H2O [RHEA:20097]
Member: glucuronate isomerase (EC 5.3.1.12). Genes: uxaC (VTH8203_01756, A0A240EHF8)
  aldehydo-D-galacturonate = keto-D-tagaturonate [RHEA:27702]
  D-glucuronate = D-fructuronate [RHEA:13049]
